Organism: Lolium perenne
Source: MapMan bin assignment (PLAZA 5.0)

Genes assigned to this bin (4):
V3.Lp_chr1_0G10584 V3.Lp_chr4_0G19588 V3.Lp_chr7_0.1G12328 V3.Lp_chr7_0.1G12334

MapMan bin: Protein homeostasis > ubiquitin-proteasome system > ubiquitin-fold protein conjugation > Cullin-based ubiquitylation complexes > CUL4-DDB1 E3 ubiquitin ligase complexes > substrate adaptor activities > substrate adaptor (ABD1)
Identifier: 19.2.2.8.3.4.2
Parent bin: Protein homeostasis > ubiquitin-proteasome system > ubiquitin-fold protein conjugation > Cullin-based ubiquitylation complexes > CUL4-DDB1 E3 ubiquitin ligase complexes > substrate adaptor activities
